Pathway: Exopolysaccharide biosynthesis - Methylomarinovum caldicuralii
KEGG pathway mcau00543
Organism: Methylomarinovum caldicuralii (Prokaryotes > Bacteria > other Gammaproteobacteria > Methylomarinovum)
The steps and any description are KEGG's general ones. This genome's genes are matched to them by orthology.
Class: Metabolism > Glycan biosynthesis and metabolism

Genes
  MIT9_P1850: putative colanic acid biosysnthesis UDP-glucose lipid carrier transferase [K03606; EC 2.7.8.31]
  MIT9_P1837: colanic acid biosynthesis glycosyl transferase WcaI [K03208]
  MIT9_P1432: serine O-acetyltransferase [K00640; EC 2.3.1.30]
